Pathway: Glycerophospholipid metabolism - Mycetocola spongiae
KEGG pathway mspo00564
Organism: Mycetocola spongiae (Prokaryotes > Bacteria > Actinomycetota > Mycetocola)
Derived from the reference map by orthology, which does not show that the pathway is active here.
Class: Metabolism > Lipid metabolism

Reactions:
  Phosphatidate => CDP-diacylglycerol. CTP + Phosphatidate <=> Diphosphate + CDP-diacylglycerol (R01799, EC 2.7.7.41). Catalysed by phosphatidate cytidylyltransferase: KXZ72_00405.
  1,2-Diacyl-sn-glycerol => Phosphatidate. ATP + 1,2-Diacyl-sn-glycerol <=> ADP + Phosphatidate (R02240, EC 2.7.1.107). Catalysed by diacylglycerol kinase (ATP): KXZ72_14600.
  sn-Glycero-3-phosphocholine => sn-Glycerol 3-phosphate + Choline. sn-Glycero-3-phosphocholine + H2O <=> Choline + sn-Glycerol 3-phosphate (R01030, EC 3.1.4.46). Catalysed by glycerophosphoryl diester phosphodiesterase: KXZ72_02950, KXZ72_07325, KXZ72_11975.
  sn-Glycerol 3-phosphate <=> Glycerone phosphate. sn-Glycerol 3-phosphate + NAD+ <=> Glycerone phosphate + NADH + H+ (R00842, EC 1.1.1.94). Catalysed by glycerol-3-phosphate dehydrogenase (NAD(P)+): KXZ72_00055.
  1-Acyl-sn-glycerol 3-phosphate => Phosphatidate. Phosphatidate + CoA <=> 1-Acyl-sn-glycerol 3-phosphate + Acyl-CoA (R02241, EC 2.3.1.51). Catalysed by 1-acyl-sn-glycerol-3-phosphate acyltransferase: KXZ72_03735, KXZ72_05535.
  sn-Glycerol 3-phosphate <=> Glycerone phosphate. sn-Glycerol 3-phosphate + NADP+ <=> Glycerone phosphate + NADPH + H+ (R00844, EC 1.1.1.94). Catalysed by glycerol-3-phosphate dehydrogenase (NAD(P)+): KXZ72_00055.
  sn-Glycerol 3-phosphate <=> Glycerone phosphate. sn-Glycerol 3-phosphate + FAD <=> Glycerone phosphate + FADH2 (R00848, EC 1.1.5.3). Catalysed by glycerol-3-phosphate dehydrogenase: KXZ72_04075, KXZ72_07205, KXZ72_11805.
  sn-Glycero-3-phosphoethanolamine => Ethanolamine + sn-Glycerol 3-phosphate. sn-Glycero-3-phosphoethanolamine + H2O <=> Ethanolamine + sn-Glycerol 3-phosphate (R01470, EC 3.1.4.46). Catalysed by glycerophosphoryl diester phosphodiesterase: KXZ72_02950, KXZ72_07325, KXZ72_11975.
  CDP-diacylglycerol => Phosphatidylglycerophosphate. CDP-diacylglycerol + sn-Glycerol 3-phosphate <=> CMP + Phosphatidylglycerophosphate (R01801, EC 2.7.8.5). Catalysed by CDP-diacylglycerol---glycerol-3-phosphate 3-phosphatidyltransferase: pgsA (KXZ72_04885).
  CDP-diacylglycerol + Phosphatidylglycerol => Cardiolipin. Phosphatidylglycerol + CDP-diacylglycerol <=> Cardiolipin + CMP (R02030, EC 2.7.8.41). Catalysed by cardiolipin synthase (CMP-forming): pgsA (KXZ72_03835).
  Phosphatidylglycerol => Cardiolipin. 2 Phosphatidylglycerol <=> Cardiolipin + Glycerol (R07390, EC 2.7.8.-). Catalysed by cardiolipin synthase A/B: cls (KXZ72_11170).
